Lipoic acid metabolism - Aeromonas simiae
KEGG pathway asim00785
Organism: Aeromonas simiae (Prokaryotes > Bacteria > other Gammaproteobacteria > Aeromonas)
Derived from the reference map by orthology, which does not show that the pathway is active here.
Class: Metabolism > Metabolism of cofactors and vitamins

[Pyruvate oxidation, pyruvate => acetyl-CoA (module M00307, complete in this genome)]
Step 1: Pyruvate + Thiamin diphosphate => 2-(alpha-Hydroxyethyl)thiamine diphosphate. Pyruvate + Thiamin diphosphate <=> 2-(alpha-Hydroxyethyl)thiamine diphosphate + CO2 (R00014, EC 1.2.4.1). Catalysed by pyruvate dehydrogenase E1 component: aceE (FE240_14120).
Step 2: 2-(alpha-Hydroxyethyl)thiamine diphosphate + Enzyme N6-(lipoyl)lysine <=> [Dihydrolipoyllysine-residue acetyltransferase] S-acetyldihydrolipoyllysine + Thiamin diphosphate (R03270, EC 1.2.4.1). Catalysed by pyruvate dehydrogenase E1 component: aceE.
Step 3: [Dihydrolipoyllysine-residue acetyltransferase] S-acetyldihydrolipoyllysine => Acetyl-CoA + Enzyme N6-(dihydrolipoyl)lysine. Acetyl-CoA + Enzyme N6-(dihydrolipoyl)lysine <=> CoA + [Dihydrolipoyllysine-residue acetyltransferase] S-acetyldihydrolipoyllysine (R02569, EC 2.3.1.12). Catalysed by pyruvate dehydrogenase E2 component (dihydrolipoyllysine-residue acetyltransferase): aceF (FE240_14115).
Alternative to steps 1-3: Pyruvate => Acetyl-CoA. Pyruvate + CoA + NAD+ <=> Acetyl-CoA + CO2 + NADH + H+ (R00209, EC 1.2.1.104). Catalysed by pyruvate dehydrogenase E1 component: aceE; dihydrolipoyl dehydrogenase: lpdA (FE240_14110); pyruvate dehydrogenase E2 component (dihydrolipoyllysine-residue acetyltransferase): aceF. Alternatively: 2 Reduced ferredoxin + Acetyl-CoA + CO2 + 2 H+ <=> 2 Oxidized ferredoxin + Pyruvate + CoA (R01196, EC 1.2.7.1). Catalysed by pyruvate-ferredoxin/flavodoxin oxidoreductase: nifJ (FE240_12150). Alternatively: Pyruvate + CoA + Oxidized flavodoxin <=> Acetyl-CoA + CO2 + Reduced flavodoxin (R10866, EC 1.2.8.1). Catalysed by pyruvate-ferredoxin/flavodoxin oxidoreductase: nifJ.
Step 4: Enzyme N6-(dihydrolipoyl)lysine <=> Enzyme N6-(lipoyl)lysine. Enzyme N6-(dihydrolipoyl)lysine + NAD+ <=> Enzyme N6-(lipoyl)lysine + NADH + H+ (R07618, EC 1.8.1.4). Catalysed by dihydrolipoyl dehydrogenase: lpdA.

[Lipoic acid biosynthesis, plants and bacteria, octanoyl-ACP => dihydrolipoyl-E2/H (module M00881, complete in this genome)]
Step 1: Octanoyl-[acp] => [Lipoyl-carrier protein E2]-N6-octanoyl-L-lysine. Octanoyl-[acp] + Lipoyl-carrier protein E2 <=> [Lipoyl-carrier protein E2]-N6-octanoyl-L-lysine + Acyl-carrier protein (R12427, EC 2.3.1.181). Catalysed by lipoyl(octanoyl) transferase: lipB (FE240_03050).
Step 2: [Lipoyl-carrier protein E2]-N6-octanoyl-L-lysine => Enzyme N6-(dihydrolipoyl)lysine. [Lipoyl-carrier protein E2]-N6-octanoyl-L-lysine + [Fe-S] cluster scaffold protein carrying a [4Fe-4S]2+ cluster + 2 S-Adenosyl-L-methionine + 2 Reduced [2Fe-2S] ferredoxin + 8 H+ <=> Enzyme N6-(dihydrolipoyl)lysine + [Fe-S] cluster scaffold protein + 2 Hydrogen sulfide + 4 Fe2+ + 2 L-Methionine + 2 5'-Deoxyadenosine + 2 Oxidized [2Fe-2S] ferredoxin (R12423, EC 2.8.1.8). Catalysed by lipoyl synthase: lipA (FE240_03045).
Step 3: From the substrate of step 1: Octanoyl-[acp] => [Glycine cleavage system H]-N6-octanoyl-L-lysine. Octanoyl-[acp] + Glycine cleavage system H <=> [Glycine cleavage system H]-N6-octanoyl-L-lysine + Acyl-carrier protein (R12428, EC 2.3.1.181). Catalysed by lipoyl(octanoyl) transferase: lipB.
Step 4: [Glycine cleavage system H]-N6-octanoyl-L-lysine => Dihydrolipoylprotein. [Glycine cleavage system H]-N6-octanoyl-L-lysine + [Fe-S] cluster scaffold protein carrying a [4Fe-4S]2+ cluster + 2 S-Adenosyl-L-methionine + 2 Reduced [2Fe-2S] ferredoxin + 8 H+ <=> Dihydrolipoylprotein + [Fe-S] cluster scaffold protein + 2 Hydrogen sulfide + 4 Fe2+ + 2 L-Methionine + 2 5'-Deoxyadenosine + 2 Oxidized [2Fe-2S] ferredoxin (R12424, EC 2.8.1.8). Catalysed by lipoyl synthase: lipA.

[Glycine cleavage system (module M00621, complete in this genome)]
Step 1: Glycine + Lipoylprotein <=> [Protein]-S8-aminomethyldihydrolipoyllysine + CO2 (R03425, EC 1.4.4.2). Catalysed by glycine cleavage system P protein (glycine dehydrogenase): gcvP (FE240_10105).
Step 2: [Protein]-S8-aminomethyldihydrolipoyllysine + Tetrahydrofolate <=> Dihydrolipoylprotein + 5,10-Methylenetetrahydrofolate + Ammonia (R04125, EC 2.1.2.10). Catalysed by glycine cleavage system T protein (aminomethyltransferase): gcvT (FE240_10115).
Step 3: Dihydrolipoylprotein <=> Lipoylprotein. Dihydrolipoylprotein + NAD+ <=> Lipoylprotein + NADH + H+ (R03815, EC 1.8.1.4). Catalysed by dihydrolipoyl dehydrogenase: lpdA.
Step 4: From the substrate of step 2: Glycine + Tetrahydrofolate => Ammonia + 5,10-Methylenetetrahydrofolate. Glycine + Tetrahydrofolate + NAD+ <=> 5,10-Methylenetetrahydrofolate + Ammonia + CO2 + NADH + H+ (R01221, EC 1.4.1.27). Catalysed by glycine cleavage system P protein (glycine dehydrogenase): gcvP; dihydrolipoyl dehydrogenase: lpdA; glycine cleavage system T protein (aminomethyltransferase): gcvT; glycine cleavage system H protein: gcvH (FE240_10110).

[Further reactions]
Links Enzyme N6-(dihydrolipoyl)lysine + 2-Methylpropanoyl-CoA and [Dihydrolipoyllysine-residue (2-methylpropanoyl)transferase] S-(2-methylpropanoyl)dihydrolipoyllysine. 2-Methylpropanoyl-CoA + Enzyme N6-(dihydrolipoyl)lysine <=> CoA + [Dihydrolipoyllysine-residue (2-methylpropanoyl)transferase] S-(2-methylpropanoyl)dihydrolipoyllysine (R02662, EC 2.3.1.168). Catalysed by 2-oxoisovalerate dehydrogenase E2 component (dihydrolipoyl transacylase): FE240_11170.
Links Enzyme N6-(dihydrolipoyl)lysine + (S)-2-Methylbutanoyl-CoA and [Dihydrolipoyllysine-residue (2-methylpropanoyl)transferase] S-(2-methylbutanoyl)dihydrolipoyllysine. (S)-2-Methylbutanoyl-CoA + Enzyme N6-(dihydrolipoyl)lysine <=> CoA + [Dihydrolipoyllysine-residue (2-methylpropanoyl)transferase] S-(2-methylbutanoyl)dihydrolipoyllysine (R03174, EC 2.3.1.168). Catalysed by 2-oxoisovalerate dehydrogenase E2 component (dihydrolipoyl transacylase): FE240_11170.
Links Enzyme N6-(dihydrolipoyl)lysine + 3-Methylbutanoyl-CoA and [Dihydrolipoyllysine-residue (2-methylpropanoyl)transferase] S-(3-methylbutanoyl)dihydrolipoyllysine. 3-Methylbutanoyl-CoA + Enzyme N6-(dihydrolipoyl)lysine <=> CoA + [Dihydrolipoyllysine-residue (2-methylpropanoyl)transferase] S-(3-methylbutanoyl)dihydrolipoyllysine (R04097, EC 2.3.1.168). Catalysed by 2-oxoisovalerate dehydrogenase E2 component (dihydrolipoyl transacylase): FE240_11170.
2-Oxoglutarate + Thiamin diphosphate => 3-Carboxy-1-hydroxypropyl-ThPP. 2-Oxoglutarate + Thiamin diphosphate <=> 3-Carboxy-1-hydroxypropyl-ThPP + CO2 (R00621, EC 1.2.4.2). Catalysed by 2-oxoglutarate dehydrogenase E1 component: sucA (FE240_07085).
3-Carboxy-1-hydroxypropyl-ThPP + Enzyme N6-(lipoyl)lysine <=> [Dihydrolipoyllysine-residue succinyltransferase] S-succinyldihydrolipoyllysine + Thiamin diphosphate (R03316, EC 1.2.4.2). Catalysed by 2-oxoglutarate dehydrogenase E1 component: sucA.
Links Thiamin diphosphate + 3-Methyl-2-oxobutanoic acid and 2-Methyl-1-hydroxypropyl-ThPP. 3-Methyl-2-oxobutanoic acid + Thiamin diphosphate <=> 2-Methyl-1-hydroxypropyl-ThPP + CO2 (R07599, EC 1.2.4.4). Catalysed by 2-oxoisovalerate dehydrogenase E1 component subunit alpha: pdhA (FE240_11180); 2-oxoisovalerate dehydrogenase E1 component subunit beta: FE240_11175.
Links 2-Methyl-1-hydroxypropyl-ThPP + Enzyme N6-(lipoyl)lysine and Thiamin diphosphate + [Dihydrolipoyllysine-residue (2-methylpropanoyl)transferase] S-(2-methylpropanoyl)dihydrolipoyllysine. 2-Methyl-1-hydroxypropyl-ThPP + Enzyme N6-(lipoyl)lysine <=> [Dihydrolipoyllysine-residue (2-methylpropanoyl)transferase] S-(2-methylpropanoyl)dihydrolipoyllysine + Thiamin diphosphate (R07600, EC 1.2.4.4). Catalysed by 2-oxoisovalerate dehydrogenase E1 component subunit alpha: pdhA; 2-oxoisovalerate dehydrogenase E1 component subunit beta: FE240_11175.
Links Thiamin diphosphate + 4-Methyl-2-oxopentanoate and 3-Methyl-1-hydroxybutyl-ThPP. 4-Methyl-2-oxopentanoate + Thiamin diphosphate <=> 3-Methyl-1-hydroxybutyl-ThPP + CO2 (R07601, EC 1.2.4.4). Catalysed by 2-oxoisovalerate dehydrogenase E1 component subunit alpha: pdhA; 2-oxoisovalerate dehydrogenase E1 component subunit beta: FE240_11175.
Links 3-Methyl-1-hydroxybutyl-ThPP + Enzyme N6-(lipoyl)lysine and Thiamin diphosphate + [Dihydrolipoyllysine-residue (2-methylpropanoyl)transferase] S-(3-methylbutanoyl)dihydrolipoyllysine. 3-Methyl-1-hydroxybutyl-ThPP + Enzyme N6-(lipoyl)lysine <=> [Dihydrolipoyllysine-residue (2-methylpropanoyl)transferase] S-(3-methylbutanoyl)dihydrolipoyllysine + Thiamin diphosphate (R07602, EC 1.2.4.4). Catalysed by 2-oxoisovalerate dehydrogenase E1 component subunit alpha: pdhA; 2-oxoisovalerate dehydrogenase E1 component subunit beta: FE240_11175.
Links Thiamin diphosphate + (S)-3-Methyl-2-oxopentanoic acid and 2-Methyl-1-hydroxybutyl-ThPP. (S)-3-Methyl-2-oxopentanoic acid + Thiamin diphosphate <=> 2-Methyl-1-hydroxybutyl-ThPP + CO2 (R07603, EC 1.2.4.4). Catalysed by 2-oxoisovalerate dehydrogenase E1 component subunit alpha: pdhA; 2-oxoisovalerate dehydrogenase E1 component subunit beta: FE240_11175.
Links 2-Methyl-1-hydroxybutyl-ThPP + Enzyme N6-(lipoyl)lysine and Thiamin diphosphate + [Dihydrolipoyllysine-residue (2-methylpropanoyl)transferase] S-(2-methylbutanoyl)dihydrolipoyllysine. 2-Methyl-1-hydroxybutyl-ThPP + Enzyme N6-(lipoyl)lysine <=> [Dihydrolipoyllysine-residue (2-methylpropanoyl)transferase] S-(2-methylbutanoyl)dihydrolipoyllysine + Thiamin diphosphate (R07604, EC 1.2.4.4). Catalysed by 2-oxoisovalerate dehydrogenase E1 component subunit alpha: pdhA; 2-oxoisovalerate dehydrogenase E1 component subunit beta: FE240_11175.
[Dihydrolipoyllysine-residue succinyltransferase] S-glutaryldihydrolipoyllysine => Enzyme N6-(dihydrolipoyl)lysine + Glutaryl-CoA. Glutaryl-CoA + Enzyme N6-(dihydrolipoyl)lysine <=> CoA + [Dihydrolipoyllysine-residue succinyltransferase] S-glutaryldihydrolipoyllysine (R02571, EC 2.3.1.61). Catalysed by 2-oxoglutarate dehydrogenase E2 component (dihydrolipoamide succinyltransferase): odhB (FE240_07090).
[Dihydrolipoyllysine-residue succinyltransferase] S-succinyldihydrolipoyllysine => Succinyl-CoA + Enzyme N6-(dihydrolipoyl)lysine. Succinyl-CoA + Enzyme N6-(dihydrolipoyl)lysine <=> CoA + [Dihydrolipoyllysine-residue succinyltransferase] S-succinyldihydrolipoyllysine (R02570, EC 2.3.1.61). Catalysed by 2-oxoglutarate dehydrogenase E2 component (dihydrolipoamide succinyltransferase): odhB.
(R)-Lipoate => Lipoyl-AMP. ATP + (R)-Lipoate <=> Diphosphate + Lipoyl-AMP (R07770, EC 6.3.1.20). Catalysed by lipoate---protein ligase: FE240_05090.
Octanoic acid => [Lipoyl-carrier protein E2]-N6-octanoyl-L-lysine. ATP + Octanoic acid + Lipoyl-carrier protein E2 <=> [Lipoyl-carrier protein E2]-N6-octanoyl-L-lysine + AMP + Diphosphate (R12429, EC 6.3.1.20). Catalysed by lipoate---protein ligase: FE240_05090.
(R)-Lipoate => Lipoylprotein. ATP + (R)-Lipoate + Glycine cleavage system H <=> Lipoylprotein + AMP + Diphosphate (R12433, EC 6.3.1.20). Catalysed by lipoate---protein ligase: FE240_05090.
Dihydrolipoate => Dihydrolipoyl-AMP. ATP + Dihydrolipoate <=> Dihydrolipoyl-AMP + Diphosphate (R12434). Catalysed by lipoate---protein ligase: FE240_05090.
(R)-Lipoate => Enzyme N6-(lipoyl)lysine. ATP + (R)-Lipoate + Lipoyl-carrier protein E2 <=> Enzyme N6-(lipoyl)lysine + AMP + Diphosphate (R12449, EC 6.3.1.20). Catalysed by lipoate---protein ligase: FE240_05090.

[Modules complete in this genome]
Glycine cleavage system (M00621)
Pyruvate oxidation, pyruvate => acetyl-CoA (M00307)
Lipoic acid biosynthesis, plants and bacteria, octanoyl-ACP => dihydrolipoyl-E2/H (M00881)
